Pathway: Nonribosomal peptide structures - Azospirillum sp. TSH100
KEGG pathway azs01054
Organism: Azospirillum sp. TSH100 (Prokaryotes > Bacteria > Alphaproteobacteria > Azospirillum)
Projected from a reference pathway through KEGG orthologs, so not all of it need apply to this organism.
Class: Metabolism > Metabolism of terpenoids and polyketides

Genes:
- E6C72_24170: amino acid adenylation domain-containing protein [K15668]
- E6C72_03460: amino acid racemase [K01779; EC 5.1.1.13]
